Organism: Setaria viridis
Source: MapMan bin assignment (PLAZA 5.0)

Genes assigned to this bin (4):
LOC117841403, LOC117852372, LOC117853026, LOC117856971

MapMan bin: Nutrient uptake > nitrogen assimilation > aspartate aminotransferase
Identifier: 25.1.6
Parent bin: Nutrient uptake > nitrogen assimilation
